One subsystem of Minicystis-rosea (paromita98/RECONSTRUCTION-OF-GENOME-SCALE-METABOLIC-MODEL), a genome-scale metabolic model of Minicystis rosea: 5 reactions and 1 gene.

1. (R)-4'-Phosphopantothenate:L-cysteine ligase, EC 6.3.2.5
   CTP + L-Cysteine + 4-phosphopantothenate → 2 H+ + PPi + CMP + (R)-4'-Phosphopantothenoyl-L-cysteine  (cytosol)
   Genes: NZ_CP016211_1_11929296_11928118

2. N-[(R)-4'-Phosphopantothenoyl]-L-cysteine carboxy-lyase, EC 4.1.1.36
   H+ + (R)-4'-Phosphopantothenoyl-L-cysteine → CO2 + Phosphopantetheine  (cytosol)
   Genes: NZ_CP016211_1_11929296_11928118

3. ATP:pantetheine-4'-phosphate adenylyltransferase, EC 2.7.7.3
   ATP + Phosphopantetheine ⇌ Dephospho-CoA + PPi  (cytosol)

4. ATP:dephospho-CoA 3'-phosphotransferase, EC 2.7.1.24
   ATP + Dephospho-CoA → H+ + ADP + CoA  (cytosol)

5. (R)-4'-Phosphopantothenate:L-cysteine ligase, EC 6.3.2.5
   ATP + L-Cysteine + 4-phosphopantothenate → 2 H+ + AMP + PPi + (R)-4'-Phosphopantothenoyl-L-cysteine  (cytosol)
   Genes: NZ_CP016211_1_11929296_11928118

Subsystem: coenzyme A biosynthesis I (prokaryotic)